Organism: Cronobacter turicensis z3032. Proteins placed by automatic annotation (unreviewed entries).

Sub-pathway: (R,R)-butane-2,3-diol from pyruvate
Step 2 of 3: acetolactate decarboxylase (EC 4.1.1.5). Genes: budA (Ctu_29880, C9XXC6)
  (2S)-2-acetolactate + H(+) = (R)-acetoin + CO2 [RHEA:21580]

Pathway: (R,R)-butane-2,3-diol biosynthesis (polyol metabolism) in Cronobacter turicensis z3032.
